Reactions with no subsystem in Kurthia senegalensis JC8E
Subsystem of AGORA2 Kurthia senegalensis JC8E, a genome-scale metabolic model of Kurthia senegalensis JC8E, version 2.01. It holds 1 reaction.

- 0.0079397 10-Formyltetrahydrofolate + 0.0079397 2-Demethylmenaquinone 8 + 0.0079397 5-Methyltetrahydrofolate + 0.0079397 acyl carrier protein + 0.0018061 Peptidoglycan polymer (n subunits) + 0.0079397 Adenosylcobalamin + 0.0018061 Anteisoheptadecanoyllipoteichoic acid (n=24), linked, unsubstituted + 0.0018061 Anteisoheptadecanoyllipoteichoic acid (n=24), linked, N-acetyl-D-glucosamine + 0.0018061 Anteisoheptadecanoyllipoteichoic acid (n=24), linked, D-alanine substituted + 0.0018061 Anteisoheptadecanoyllipoteichoic acid (n=24), linked, glucose substituted + 0.26756 L-alanine + 0.0079397 S-Adenosyl-L-methionine + 0.1934 L-arginine + 0.14833 L-asparagine + 0.14833 L-aspartate + 41.2914 ATP + 0.0079397 calcium(2+) + 0.0079397 Chloride + 0.0085871 cardiolipin (tetraoctadecanoyl, n-C18:0) + 0.0085871 cardiolipin (14-methyl-hexadecanoyl, anteiso-C17) + 0.0085871 cardiolipin (15-methyl-hexadecanoyl, iso-C17) + 0.0079397 Coenzyme A + 0.0079397 Co2+ + 0.026124 CTP + 0.0079397 Cu2+ + 0.056954 L-cysteine + 0.016556 dATP + 0.010321 dCTP + 0.010321 dGTP + DNA replication + 0.016556 dTTP + 0.0079397 Flavin adenine dinucleotide oxidized + 0.0079397 Fe2+ + 0.0079397 Fe3+ + 0.261 L-glutamine + 0.261 L-glutamate + 0.40933 Glycine + 0.0018061 glycerol teichoic acid (n=45), linked, unsubstituted + 0.0018061 glycerol teichoic acid (n=45), linked, D-ala substituted + 0.0018061 glycerol teichoic acid (n=45), linked, glucose substituted + 0.0079397 Reduced glutathione + 0.042403 GTP + 41.257 proton + 0.081948 L-histidine + 0.0018061 Isoheptadecanoyllipoteichoic acid (n=24), linked, unsubstituted + 0.0018061 Isoheptadecanoyllipoteichoic acid (n=24), linked, N-acetyl-D-glucosamine + 0.0018061 Isoheptadecanoyllipoteichoic acid (n=24), linked, D-alanine substituted + 0.0018061 Isoheptadecanoyllipoteichoic acid (n=24), linked, glucose substituted + 0.27043 L-isoleucine + 0.0079397 potassium + 0.34746 L-leucine + 0.3237 L-lysine + 0.1135 L-methionine + 0.0079397 magnesium + 0.0079397 Mn2+ + 0.0079397 Menaquinone 8 + 0.0079397 Nicotinamide adenine dinucleotide + 0.0079397 Nicotinamide adenine dinucleotide phosphate + 0.0085871 phosphatidylethanolamine (dioctadecanoyl, n-C18:0) + 0.0085871 Phosphatidylethanolamine (14-methyl-hexadecanoyl, anteiso-C17) + 0.0085871 Phosphatidylethanolamine (15-methyl-hexadecanoyl, iso-C17) + 0.0085871 Phosphatidylglycerol (dioctadecanoyl, n-C18:0) + 0.0085871 Phosphatidylglycerol (14-methyl-hexadecanoyl, anteiso-C17) + 0.0085871 Phosphatidylglycerol (15-methyl-hexadecanoyl, iso-C17) + 0.17619 L-phenylalanine + 0.0079397 Protoheme + 0.16103 L-proline + Protein biosynthesis + 0.0079397 Putrescine + 0.0079397 Pyridoxal 5-phosphate + 0.0079397 Ubiquinone-8 + 0.0079397 Riboflavin + RNA transcription + 0.21675 L-serine + 0.0079397 Siroheme + 0.0079397 sulfate + 0.0079397 Spermidine + 0.0018061 Stearoyllipoteichoic acid (n=24), linked, unsubstituted + 0.0018061 Stearoyllipoteichoic acid (n=24), linked, N-acetyl-D-glucosamine + 0.0018061 Stearoyllipoteichoic acid (n=24), linked, D-alanine substituted + 0.0018061 Stearoyllipoteichoic acid (n=24), linked, glucose substituted + 0.0018061 minor teichoic acid (acetylgalactosamine glucose phosphate, n=30) + 0.0079397 5,6,7,8-Tetrahydrofolate + 0.0079397 Thiamine diphosphate + 0.18684 L-threonine + 0.054496 L-tryptophan + 0.11104 L-tyrosine + 0.0018061 Undecaprenyl diphosphate + 0.028225 UTP + 0.30772 L-valine + 0.0079397 Zinc -> 0.0072242 Peptidoglycan polymer (n-1 subunits) + 41.257 ADP + 0.0079397 apoprotein + Produced biomass + 0.0079397 Cobinamide + 0.0079397 5,6-Dimethylbenzimidazole + 45.354 Water + 41.2491 hydrogenphosphate + 0.1849 Diphosphate in the cytoplasm. bio1, no gene assigned.